MapMan bin: Coenzyme metabolism > chlorophyll metabolism > chlorophyll biosynthesis > Mg-protoporphyrin IX monomethylester cyclase complex
Species: Malus domestica
Database: MapMan bin assignment (PLAZA 5.0)
Identifier: 7.13.1.3
Parent bin: Coenzyme metabolism > chlorophyll metabolism > chlorophyll biosynthesis
Child terms with annotated genes: Coenzyme metabolism > chlorophyll metabolism > chlorophyll biosynthesis > Mg-protoporphyrin IX monomethylester cyclase complex > scaffolding component LCAA (2)

Coenzyme metabolism > chlorophyll metabolism > chlorophyll biosynthesis > Mg-protoporphyrin IX monomethylester cyclase complex > scaffolding component LCAA (2):
- MD11G1049300
- MD03G1046500
